EMBL GEMs Candidatus Protochlamydia naegleriophila KNic: Threonine and Lysine Metabolism
Organism: Candidatus Protochlamydia naegleriophila KNic
10 reactions and 7 genes.
The model file names no subsystems; reactions are grouped by the subsystem or pathway that their identifiers have in BiGG, VMH, KEGG or MetaCyc, so a group may be only a fragment of its pathway.

1. Aspartate kinase, EC 2.7.2.4
   L-Aspartate + ATP <=> 4-Phospho-L-aspartate + ADP  (cytosol)
   Genes: WP_051982039.1

2. L-allo-threonine dehydrogenase, EC 1.1.1.381
   L-Allo-threonine + Nicotinamide adenine dinucleotide phosphate <=> L-2-Amino-3-oxobutanoate + H+ + Nicotinamide adenine dinucleotide phosphate - reduced  (cytosol)
   Genes: WP_059060656.1

3. Homoserine dehydrogenase (NADPH), EC 1.1.1.3
   L-Homoserine + Nicotinamide adenine dinucleotide phosphate <=> L-Aspartate 4-semialdehyde + H+ + Nicotinamide adenine dinucleotide phosphate - reduced  (cytosol)

4. Dihydrodipicolinate synthase
   L-Aspartate 4-semialdehyde + Pyruvate => 2,3-Dihydrodipicolinate + H+ + 2 H2O  (cytosol)
   Genes: WP_059061256.1

5. Dihydrodipicolinate reductase (NADPH), EC 1.3.1.26
   2,3-Dihydrodipicolinate + H+ + Nicotinamide adenine dinucleotide phosphate - reduced => Nicotinamide adenine dinucleotide phosphate + 2,3,4,5-Tetrahydrodipicolinate  (cytosol)
   Genes: WP_059061255.1

6. Tetrahydrodipicolinate succinylase, EC 2.3.1.117
   H2O + Succinyl-CoA + 2,3,4,5-Tetrahydrodipicolinate => Coenzyme A + N-Succinyl-2-L-amino-6-oxoheptanedioate  (cytosol)

7. Succinyldiaminopimelate transaminase, EC 2.6.1.17
   2-Oxoglutarate + N-Succinyl-LL-2,6-diaminoheptanedioate <=> L-Glutamate + N-Succinyl-2-L-amino-6-oxoheptanedioate  (cytosol)
   Genes: WP_059061300.1

8. Succinyl-diaminopimelate desuccinylase, EC 3.5.1.18
   H2O + N-Succinyl-LL-2,6-diaminoheptanedioate => LL-2,6-Diaminoheptanedioate + Succinate  (cytosol)
   Genes: WP_032124246.1

9. Diaminopimelate epimerase, EC 5.1.1.7
   LL-2,6-Diaminoheptanedioate <=> Meso-2,6-Diaminoheptanedioate  (cytosol)
   Genes: WP_059061728.1

10. Diaminopimelate decarboxylase, EC 4.1.1.20
   Meso-2,6-Diaminoheptanedioate + H+ => CO2 + L-Lysine  (cytosol)